Organism: Digitaria exilis
Source: MapMan bin assignment (PLAZA 5.0)

Genes assigned to this bin (4):
Dexi3A01G0015380, Dexi3A01G0028250, Dexi3B01G0015630, Dexi3B01G0029120

MapMan bin: Coenzyme metabolism > prenylquinone biosynthesis > solanesyl diphosphate synthase activities > solanesyl diphosphate synthase (SPS1/2)
Identifier: 7.8.2.1
Parent bin: Coenzyme metabolism > prenylquinone biosynthesis > solanesyl diphosphate synthase activities
